Pathway: RNA degradation - Flavobacterium sangjuense
KEGG pathway fsn03018
Organism: Flavobacterium sangjuense (Prokaryotes > Bacteria > Bacteroidota > Flavobacterium)
The steps and any description are KEGG's general ones. This genome's genes are matched to them by orthology.
Class: Genetic Information Processing > Folding, sorting and degradation

[Genes]
* eno (GS03_01216): Enolase [K01689; EC 4.2.1.11]
* pnp (GS03_00189): Polyribonucleotide nucleotidyltransferase [K00962; EC 2.7.7.8]
* rhlE_1 (GS03_01800): ATP-dependent RNA helicase RhlE [K11927; EC 5.6.2.7]
* rhlE_2 (GS03_02298): ATP-dependent RNA helicase RhlE [K11927; EC 5.6.2.7]
* rnr (GS03_00592): Ribonuclease R [K12573; EC 3.1.13.1]
* deaD (GS03_01885): ATP-dependent RNA helicase DeaD [K05592; EC 5.6.2.7]
* dbpA (GS03_02002): ATP-dependent RNA helicase DbpA [K05592; EC 5.6.2.7]
* srmB (GS03_00018): ATP-dependent RNA helicase SrmB [K03654; EC 5.6.2.4]
* recQ (GS03_01424): ATP-dependent DNA helicase RecQ [K03654; EC 5.6.2.4]
* rho (GS03_01961): Transcription termination factor Rho [K03628]
* rny (GS03_00004): Ribonuclease Y [K18682; EC 3.1.-.-]
* pfkA (GS03_01751): ATP-dependent 6-phosphofructokinase 1 [K00850; EC 2.7.1.11]
* dnaK (GS03_01960): Chaperone protein DnaK [K04043]
* groL (GS03_00177): 60 kDa chaperonin [K04077; EC 5.6.1.7]
* ppk (GS03_02284): Polyphosphate kinase [K00937; EC 2.7.4.1]
